Clusters of the STRING functional association network
Organism: Phaseolus vulgaris

Glycosyltransferase family 28 C-terminal domain, and Quercetin 3-O-glucosyltransferase activity: V7AJW5_PHAVU, V7AM30_PHAVU, V7B3Q9_PHAVU, V7B8K8_PHAVU, V7BAY2_PHAVU
Glycosyltransferase family 28 C-terminal domain, and UDP-glucoronosyl and UDP-glucosyl transferase: V7ALC3_PHAVU, V7B9C0_PHAVU, V7BCE1_PHAVU, V7BZA3_PHAVU, V7C341_PHAVU, V7CIX5_PHAVU
Glycosyltransferase family 28 C-terminal domain, and UDP-glucoronosyl and UDP-glucosyl transferase: V7AN60_PHAVU, V7AXF3_PHAVU, V7B4V0_PHAVU, V7BAT6_PHAVU, V7C1R4_PHAVU, V7CJJ6_PHAVU
Glycosyltransferase family 28 C-terminal domain, and UDP-glucoronosyl and UDP-glucosyl transferase: V7ANZ4_PHAVU, V7B7M1_PHAVU, V7B8F2_PHAVU, V7B9N6_PHAVU, V7C2Y0_PHAVU, V7CM65_PHAVU
Regulator of chromosome condensation, RCC1, and Atypical Arm repeat: V7AUH3_PHAVU, V7AVR0_PHAVU, V7AW13_PHAVU, V7B7I4_PHAVU, V7BE55_PHAVU, V7BHI2_PHAVU, V7CAN7_PHAVU, V7CFM4_PHAVU, V7CKG7_PHAVU, V7CKU9_PHAVU, V7CNT7_PHAVU, V7CTH4_PHAVU, V7D293_PHAVU
Regulator of chromosome condensation, RCC1: V7AVR0_PHAVU, V7CAN7_PHAVU, V7CKU9_PHAVU, V7CNT7_PHAVU, V7CTH4_PHAVU
Regulation of hormone metabolic process, and UDP-glucoronosyl and UDP-glucosyl transferase: V7B2R6_PHAVU, V7BZH5_PHAVU, V7C0G6_PHAVU, V7C272_PHAVU, V7CG39_PHAVU
Xenobiotic catabolic process, and Quercetin 3-O-glucosyltransferase activity: V7B3E2_PHAVU, V7B4E3_PHAVU, V7BQX7_PHAVU, V7C1Y4_PHAVU, V7CQL5_PHAVU
Mixed, incl. Xenobiotic catabolic process, and Quercetin 3-O-glucosyltransferase activity: V7B7D8_PHAVU, V7C1T2_PHAVU, V7C1Y8_PHAVU, V7C870_PHAVU, V7CXG8_PHAVU, V7D3H3_PHAVU
Xenobiotic catabolic process, and Quercetin 3-O-glucosyltransferase activity: V7AHV4_PHAVU, V7AQ79_PHAVU, V7B5Q4_PHAVU, V7BB40_PHAVU, V7BB61_PHAVU, V7BF02_PHAVU, V7BNL8_PHAVU, V7BZP6_PHAVU
Xenobiotic catabolic process, and Quercetin 3-O-glucosyltransferase activity: V7ALA5_PHAVU, V7B6L2_PHAVU, V7B6M1_PHAVU, V7B8G4_PHAVU, V7CZH7_PHAVU
Tudor domain, and Quercetin 3-O-glucosyltransferase activity: V7C195_PHAVU, V7C1T7_PHAVU, V7C267_PHAVU, V7C5G8_PHAVU, V7C605_PHAVU, V7C6I6_PHAVU
Sesquiterpenoid and triterpenoid biosynthesis, and UDP-glucoronosyl and UDP-glucosyl transferase: V7ACT9_PHAVU, V7B702_PHAVU, V7BTQ6_PHAVU, V7CF65_PHAVU, V7CHE6_PHAVU
alpha-(1,2)-fucosyltransferase activity, and Response to oomycetes: V7AX71_PHAVU, V7B1P0_PHAVU, V7BR38_PHAVU, V7BZF4_PHAVU, V7CDD1_PHAVU
Mixed, incl. Tudor domain, and Beta-sitosterol UDP-glucosyltransferase activity: V7AMD2_PHAVU, V7B0Y3_PHAVU, V7B154_PHAVU, V7B5Q1_PHAVU, V7BC65_PHAVU, V7BCF0_PHAVU
Mixed, incl. Cellular response to freezing, and Atypical Arm repeat: V7AW13_PHAVU, V7B7I4_PHAVU, V7BE55_PHAVU, V7CFM4_PHAVU, V7D293_PHAVU
Mixed, incl. CND41-like, and Aspartyl protease: V7B8E4_PHAVU, V7BB54_PHAVU, V7CE34_PHAVU, V7CGH3_PHAVU, V7CLT3_PHAVU
Mostly uncharacterized, incl. Protein CURVATURE THYLAKOID 1, and Protein CHAPERONE-LIKE PROTEIN OF POR1-like: T2DPH3_PHAVU, V7AID2_PHAVU, V7AIL6_PHAVU, V7ANP1_PHAVU, V7ANV9_PHAVU, V7ARF7_PHAVU, V7ART7_PHAVU, V7AZD4_PHAVU, V7B2E0_PHAVU, V7B7Y4_PHAVU, V7B840_PHAVU, V7BA46_PHAVU, V7BA89_PHAVU, V7BC18_PHAVU, V7BE10_PHAVU, V7BED0_PHAVU, V7BFK5_PHAVU, V7BFP1_PHAVU, V7BG02_PHAVU, V7BGU3_PHAVU, V7BLS7_PHAVU, V7BLT3_PHAVU, V7BMX2_PHAVU, V7BNR9_PHAVU, V7BQ36_PHAVU, V7BR76_PHAVU, V7BTX3_PHAVU, V7BV26_PHAVU, V7BV98_PHAVU, V7BWV8_PHAVU, V7BY58_PHAVU, V7BY61_PHAVU, V7BZ23_PHAVU, V7C142_PHAVU, V7C1F0_PHAVU, V7C1R3_PHAVU, V7C293_PHAVU, V7C4Y9_PHAVU, V7C6V0_PHAVU, V7C7Q9_PHAVU, V7CAM0_PHAVU, V7CD76_PHAVU, V7CDY1_PHAVU, V7CIJ5_PHAVU, V7CK02_PHAVU, V7CLI6_PHAVU, V7CN86_PHAVU, V7CNC3_PHAVU, V7CUH9_PHAVU, V7CUN9_PHAVU, V7CW44_PHAVU, V7CWM8_PHAVU, V7D0K1_PHAVU, V7D0Z7_PHAVU, V7D271_PHAVU
Mixed, incl. Protein CHAPERONE-LIKE PROTEIN OF POR1-like , and Protein CURVATURE THYLAKOID 1: V7ANV9_PHAVU, V7ARF7_PHAVU, V7ART7_PHAVU, V7B840_PHAVU, V7BA46_PHAVU, V7BA89_PHAVU, V7BE10_PHAVU, V7BG02_PHAVU, V7BGU3_PHAVU, V7BLS7_PHAVU, V7BLT3_PHAVU, V7BNR9_PHAVU, V7BQ36_PHAVU, V7BV26_PHAVU, V7BY61_PHAVU, V7C1R3_PHAVU, V7C293_PHAVU, V7C4Y9_PHAVU, V7C7Q9_PHAVU, V7CAM0_PHAVU, V7CD76_PHAVU, V7CDY1_PHAVU, V7CLI6_PHAVU, V7CN86_PHAVU, V7CUH9_PHAVU, V7CW44_PHAVU, V7D0K1_PHAVU, V7D0Z7_PHAVU
Mixed, incl. Protein CHAPERONE-LIKE PROTEIN OF POR1-like , and Protein of unknown function DUF3531: V7ANV9_PHAVU, V7ARF7_PHAVU, V7B840_PHAVU, V7BA46_PHAVU, V7BA89_PHAVU, V7BE10_PHAVU, V7BG02_PHAVU, V7BLS7_PHAVU, V7BNR9_PHAVU, V7BQ36_PHAVU, V7BY61_PHAVU, V7C1R3_PHAVU, V7C4Y9_PHAVU, V7CAM0_PHAVU, V7CD76_PHAVU, V7CDY1_PHAVU, V7CN86_PHAVU, V7CUH9_PHAVU, V7D0Z7_PHAVU
Mixed, incl. Protein of unknown function DUF3531, and Protein of unknown function DUF1517: V7ARF7_PHAVU, V7B840_PHAVU, V7BA89_PHAVU, V7BE10_PHAVU, V7BLS7_PHAVU, V7BNR9_PHAVU, V7BQ36_PHAVU, V7BY61_PHAVU, V7CD76_PHAVU, V7CN86_PHAVU, V7D0Z7_PHAVU
Protein CHAPERONE-LIKE PROTEIN OF POR1-like , and Membrane bending: V7ARF7_PHAVU, V7B840_PHAVU, V7BA89_PHAVU, V7BNR9_PHAVU, V7CD76_PHAVU
Mixed, incl. NADH dehydrogenase-like complex, subunit S, and Chloroplast thylakoid membrane: V7ANV9_PHAVU, V7BG02_PHAVU, V7C1R3_PHAVU, V7C4Y9_PHAVU, V7CDY1_PHAVU
Mixed, incl. Magnesium-protoporphyrin IX monomethyl ester (oxidative) cyclase activity, and Protein CURVATURE THYLAKOID 1: V7ART7_PHAVU, V7BGU3_PHAVU, V7BLT3_PHAVU, V7BV26_PHAVU, V7C7Q9_PHAVU
Mixed, incl. Photosystem II assembly, and Psb28 protein: V7AID2_PHAVU, V7AIL6_PHAVU, V7ANP1_PHAVU, V7AZD4_PHAVU, V7B2E0_PHAVU, V7BC18_PHAVU, V7BED0_PHAVU, V7BFK5_PHAVU, V7BFP1_PHAVU, V7BMX2_PHAVU, V7BR76_PHAVU, V7BV98_PHAVU, V7BWV8_PHAVU, V7BY58_PHAVU, V7BZ23_PHAVU, V7C142_PHAVU, V7C1F0_PHAVU, V7C6V0_PHAVU, V7CIJ5_PHAVU, V7CK02_PHAVU, V7CUN9_PHAVU, V7CWM8_PHAVU, V7D271_PHAVU
Mixed, incl. Protein Thf1, and Psb28 protein: V7AID2_PHAVU, V7AIL6_PHAVU, V7ANP1_PHAVU, V7AZD4_PHAVU, V7BC18_PHAVU, V7BFK5_PHAVU, V7BFP1_PHAVU, V7BMX2_PHAVU, V7BR76_PHAVU, V7BV98_PHAVU, V7BWV8_PHAVU, V7BZ23_PHAVU, V7C142_PHAVU, V7C6V0_PHAVU, V7CIJ5_PHAVU, V7CK02_PHAVU, V7CWM8_PHAVU, V7D271_PHAVU
Mixed, incl. Protein Thf1, and Psb28 protein: V7AID2_PHAVU, V7AIL6_PHAVU, V7ANP1_PHAVU, V7BFP1_PHAVU, V7BR76_PHAVU, V7BV98_PHAVU, V7BZ23_PHAVU, V7C142_PHAVU, V7C6V0_PHAVU, V7CIJ5_PHAVU, V7CK02_PHAVU, V7CWM8_PHAVU
Mixed, incl. Psb28 protein, and Protein Thf1: V7AID2_PHAVU, V7BFP1_PHAVU, V7C142_PHAVU, V7CIJ5_PHAVU, V7CK02_PHAVU, V7CWM8_PHAVU
Mixed, incl. CGLD27-like, and Oxidoreductase activity, acting on a sulfur group of donors, iron-sulfur protein as acceptor: V7B2E0_PHAVU, V7BED0_PHAVU, V7BY58_PHAVU, V7C1F0_PHAVU, V7CUN9_PHAVU
Plastid-lipid-associated protein, and CP12 domain: V7AP99_PHAVU, V7AQM0_PHAVU, V7BDX7_PHAVU, V7BH30_PHAVU, V7BID0_PHAVU, V7BSY2_PHAVU, V7BXE0_PHAVU, V7C9T4_PHAVU, V7CLP1_PHAVU, V7CSA2_PHAVU, V7CV87_PHAVU
Plastid-lipid-associated protein: V7AP99_PHAVU, V7AQM0_PHAVU, V7BID0_PHAVU, V7CLP1_PHAVU, V7CSA2_PHAVU, V7CV87_PHAVU
GTPase GIMA/IAN/Toc, and Protein of unknown function DUF829, TMEM53: V7AGT1_PHAVU, V7B365_PHAVU, V7BAZ9_PHAVU, V7BS59_PHAVU, V7BUI2_PHAVU, V7BXA8_PHAVU
Mixed, incl. Cytochrome b6f complex assembly, and Photosystem II S4: V7ASI6_PHAVU, V7AXC1_PHAVU, V7B2R7_PHAVU, V7BCK6_PHAVU, V7BHI1_PHAVU, V7BIF7_PHAVU, V7BPN8_PHAVU, V7BT01_PHAVU, V7BWN1_PHAVU, V7BY09_PHAVU, V7C359_PHAVU, V7C4N4_PHAVU, V7CJL3_PHAVU, V7CNC1_PHAVU, V7CPF8_PHAVU, V7CT49_PHAVU
Cytochrome b6f complex assembly, and Photosystem II S4: V7AXC1_PHAVU, V7BCK6_PHAVU, V7BT01_PHAVU, V7BY09_PHAVU, V7C359_PHAVU, V7C4N4_PHAVU, V7CJL3_PHAVU, V7CPF8_PHAVU
ABA DEFICIENT 4-like, and Cytochrome b6f complex assembly: V7ASI6_PHAVU, V7B2R7_PHAVU, V7BIF7_PHAVU, V7CNC1_PHAVU, V7CT49_PHAVU
GNAT domain, and N-terminal peptidyl-methionine acetylation: V7AEN2_PHAVU, V7AIM8_PHAVU, V7AJP6_PHAVU, V7ASY0_PHAVU, V7AVY5_PHAVU, V7B374_PHAVU, V7B399_PHAVU, V7B9N1_PHAVU, V7BFS5_PHAVU, V7BHW9_PHAVU, V7BJB2_PHAVU, V7BK46_PHAVU, V7BLG3_PHAVU, V7BN36_PHAVU, V7BP56_PHAVU, V7BQH4_PHAVU, V7BVF4_PHAVU, V7C0C7_PHAVU, V7C1B4_PHAVU, V7C5I5_PHAVU, V7CA43_PHAVU, V7CAS5_PHAVU, V7CB49_PHAVU, V7CD55_PHAVU, V7CI87_PHAVU, V7CJE3_PHAVU, V7CYG4_PHAVU, V7D0A5_PHAVU
N-terminal protein amino acid acetylation, and Huntingtin-interacting protein K, UBA-like domain: V7AIM8_PHAVU, V7AJP6_PHAVU, V7ASY0_PHAVU, V7B374_PHAVU, V7B9N1_PHAVU, V7BN36_PHAVU, V7BQH4_PHAVU, V7BVF4_PHAVU, V7C0C7_PHAVU, V7C1B4_PHAVU, V7C5I5_PHAVU, V7CA43_PHAVU, V7CAS5_PHAVU, V7CI87_PHAVU, V7CYG4_PHAVU
NatA complex, and Huntingtin-interacting protein K, UBA-like domain: V7AJP6_PHAVU, V7ASY0_PHAVU, V7B9N1_PHAVU, V7BN36_PHAVU, V7BVF4_PHAVU, V7C1B4_PHAVU, V7CAS5_PHAVU, V7CI87_PHAVU
NatC complex, and H4 histone acetyltransferase activity: V7AIM8_PHAVU, V7B374_PHAVU, V7C0C7_PHAVU, V7C5I5_PHAVU, V7CA43_PHAVU
Mixed, incl. Acetyltransferase (GNAT) domain, and Aromatic-L-amino-acid decarboxylase: V7AEN2_PHAVU, V7AVY5_PHAVU, V7B399_PHAVU, V7BFS5_PHAVU, V7BJB2_PHAVU, V7BK46_PHAVU, V7BLG3_PHAVU, V7BP56_PHAVU, V7CB49_PHAVU, V7CD55_PHAVU, V7CJE3_PHAVU, V7D0A5_PHAVU
